Histidine metabolism - Phormidium sp. PBR-2020
KEGG pathway phor00340
Organism: Phormidium sp. PBR-2020 (Prokaryotes > Bacteria > Cyanobacteriota > Phormidium)
Derived from the reference map by orthology, which does not show that the pathway is active here.
Class: Metabolism > Amino acid metabolism

## Histidine biosynthesis, PRPP => histidine (module M00026, partly present)
1) 5-Phospho-alpha-D-ribose 1-diphosphate <=> 1-(5-Phospho-D-ribosyl)-ATP. 1-(5-Phospho-D-ribosyl)-ATP + Diphosphate <=> ATP + 5-Phospho-alpha-D-ribose 1-diphosphate (R01071, EC 2.4.2.17). Catalysed by ATP phosphoribosyltransferase: JWS08_02760; ATP phosphoribosyltransferase regulatory subunit: JWS08_12010.
2) 1-(5-Phospho-D-ribosyl)-ATP => Phosphoribosyl-AMP. Reaction R04035. No gene is listed for this step.
3) Phosphoribosyl-AMP => 5-(5-Phospho-D-ribosylaminoformimino)-1-(5-phosphoribosyl)-imidazole-4-carboxamide. Phosphoribosyl-AMP + H2O <=> 5-(5-Phospho-D-ribosylaminoformimino)-1-(5-phosphoribosyl)-imidazole-4-carboxamide (R04037, EC 3.5.4.19). Catalysed by phosphoribosyl-AMP cyclohydrolase: hisI (JWS08_13355).
4) 5-(5-Phospho-D-ribosylaminoformimino)-1-(5-phosphoribosyl)-imidazole-4-carboxamide <=> N-(5'-Phospho-D-1'-ribulosylformimino)-5-amino-1-(5''-phospho-D-ribosyl)-4-imidazolecarboxamide (R04640, EC 5.3.1.16). Catalysed by phosphoribosylformimino-5-aminoimidazole carboxamide ribotide isomerase: hisA (JWS08_21550).
5) N-(5'-Phospho-D-1'-ribulosylformimino)-5-amino-1-(5''-phospho-D-ribosyl)-4-imidazolecarboxamide => D-erythro-1-(Imidazol-4-yl)glycerol 3-phosphate. N-(5'-Phospho-D-1'-ribulosylformimino)-5-amino-1-(5''-phospho-D-ribosyl)-4-imidazolecarboxamide + L-Glutamine <=> D-erythro-1-(Imidazol-4-yl)glycerol 3-phosphate + 1-(5'-Phosphoribosyl)-5-amino-4-imidazolecarboxamide + L-Glutamate (R04558, EC 4.3.2.10). Catalysed by imidazole glycerol-phosphate synthase subunit HisF: hisF (JWS08_04290); imidazole glycerol-phosphate synthase subunit HisH: hisH (JWS08_00735).
6) D-erythro-1-(Imidazol-4-yl)glycerol 3-phosphate => 3-(Imidazol-4-yl)-2-oxopropyl phosphate. D-erythro-1-(Imidazol-4-yl)glycerol 3-phosphate <=> 3-(Imidazol-4-yl)-2-oxopropyl phosphate + H2O (R03457, EC 4.2.1.19). Catalysed by imidazoleglycerol-phosphate dehydratase: hisB (JWS08_00685).
7) 3-(Imidazol-4-yl)-2-oxopropyl phosphate <=> L-Histidinol phosphate. L-Histidinol phosphate + 2-Oxoglutarate <=> 3-(Imidazol-4-yl)-2-oxopropyl phosphate + L-Glutamate (R03243, EC 2.6.1.9). Catalysed by histidinol-phosphate aminotransferase: hisC (JWS08_02005).
8) L-Histidinol phosphate => L-Histidinol. Reaction R03013. No gene is listed for this step.
9) L-Histidinol => L-Histidinal. L-Histidinol + NAD+ <=> L-Histidinal + NADH + H+ (R03012, EC 1.1.1.23). Catalysed by histidinol dehydrogenase: hisD (JWS08_11805).
10) L-Histidinal => L-Histidine. L-Histidinal + H2O + NAD+ <=> L-Histidine + NADH + H+ (R01163, EC 1.1.1.23). Catalysed by histidinol dehydrogenase: hisD.

## Further reactions
- L-Histidine => Hercynine. L-Histidine + 3 S-Adenosyl-L-methionine + H+ <=> Hercynine + 3 S-Adenosyl-L-homocysteine (R01169, EC 2.1.1.44). Catalysed by L-histidine Nalpha-methyltransferase: egtD (JWS08_05365).
- Imidazole-4-acetaldehyde => Imidazole-4-acetate. Imidazole-4-acetaldehyde + NAD+ + H2O <=> Imidazole-4-acetate + NADH + H+ (R04065, EC 1.2.1.3). Catalysed by aldehyde dehydrogenase (NAD+): JWS08_15145.
